Lipoprotein biosynthesis (diacylglyceryl transfer) in Mariniphaga anaerophila

Class: Protein modification. Proteins placed by automatic annotation (unreviewed entries).

Member: phosphatidylglycerol--prolipoprotein diacylglyceryl transferase (EC 2.5.1.145). Genes: lgt (SAMN05444274_10172, A0A1M4SLG7)
  L-cysteinyl-[prolipoprotein] + a 1,2-diacyl-sn-glycero-3-phospho-(1'-sn-glycerol) = an S-1,2-diacyl-sn-glyceryl-L-cysteinyl-[prolipoprotein] + sn-glycerol 1-phosphate + H(+) [RHEA:56712]
